MapMan bin: Amino acid metabolism > degradation > arginine > urease
Species: Panicum hallii
Database: MapMan bin assignment (PLAZA 5.0)
Identifier: 4.2.1.2
Parent bin: Amino acid metabolism > degradation > arginine

Genes assigned to this bin (1):
- Pahal.8G134400
